Organism: Mus musculus
Source: Rat Genome Database disease ontology annotations
Evidence codes: ISO sequence orthology

Genes annotated directly (1):
- Actb (actin, beta): ISO from OMIM; ISO from ClinVar PMID:25741868

Disease: CONGENITAL SMOOTH MUSCLE HAMARTOMA, WITH OR WITHOUT HEMIHYPERTROPHY
This disease is a benign skin lesion that presents as an indurated, slightly pigmented or flesh-colored plaque with perifollicular papules or coarse hair. Histopathologically, there is excessive proliferation of ectopic smooth muscle within the dermis. Rarely, CSMH is associated with hemihypertrophy.
Identifier: DOID:9006720
Synonyms: CONGENITAL SMOOTH MUSCLE HAMARTOMA, SOMATIC, MOSAIC; CSMH
Parent terms: is a smooth muscle hamartoma
